Membrane Metabolism in Flavobacterium seoulense EM1321
Subsystem of EMBL GEMs Flavobacterium seoulense EM1321, a genome-scale metabolic model of Flavobacterium seoulense EM1321. It holds 9 reactions and 1 gene.
The model file names no subsystems; reactions are grouped by the subsystem or pathway that their identifiers have in BiGG, VMH, KEGG or MetaCyc, so a group may be only a fragment of its pathway.

1. FASm220
   3 H+ + (S)-Methylmalonyl-CoA + 2 NADPH + Arachidic acid → CO2 + CoA + H2O + 2 NADP+ + Methyl behenic acid  (cytosol)
   Genes: WP_035662072.1

2. FASm240
   3 H+ + (S)-Methylmalonyl-CoA + 2 NADPH + Methyl behenic acid → CO2 + CoA + H2O + 2 NADP+ + Dimethyl lignoceric acid  (cytosol)
   Genes: WP_035662072.1

3. FASm260
   3 H+ + (S)-Methylmalonyl-CoA + 2 NADPH + Dimethyl lignoceric acid → CO2 + CoA + H2O + 2 NADP+ + Tri-methyl hexacosanoate  (cytosol)
   Genes: WP_035662072.1

4. FASm280
   3 H+ + (S)-Methylmalonyl-CoA + 2 NADPH + Tri-methyl hexacosanoate → CO2 + CoA + H2O + 2 NADP+ + Tetra-methyl octacosanoate  (cytosol)
   Genes: WP_035662072.1

5. PDIMAS
   2 H+ + 2 Tetra-methyl octacosanoate + Phthiocerol A → 2 H2O + Phthiocerol dimycocerosate A (Mtb)  (cytosol)

6. PREPTHS
   14 H+ + 2 Malonyl-CoA + 2 (S)-Methylmalonyl-CoA + 10 NADPH + Eicosanoyl-ACP (n-C20:0) → 2 CO2 + 4 CoA + 5 H2O + 10 NADP+ + Phthiocerol precursor bound ACP  (cytosol)
   Genes: WP_035662072.1

7. PREPHACPH
   H2O + Phthiocerol precursor bound ACP → Acyl carrier protein + H+ + Phthiocerol precursor  (cytosol)

8. PHTHDLS
   H+ + Phthiocerol precursor → CO2 + Phthiodolone  (cytosol)

9. PHTHS
   S-Adenosyl-L-methionine + NADPH + Phthiodolone → S-Adenosyl-L-homocysteine + NADP+ + Phthiocerol A  (cytosol)